7,8-dihydroneopterin triphosphate biosynthesis in Aplosporella prunicola CBS 121167

Class: Cofactor biosynthesis. Proteins placed by automatic annotation (unreviewed entries).

Other members. Genes: K452DRAFT_310029 (A0A6A6B849)
